Valine, leucine and isoleucine biosynthesis - Microbacterium binotii
KEGG pathway mbin00290
Organism: Microbacterium binotii (Prokaryotes > Bacteria > Actinomycetota > Microbacterium)
Projected from a reference pathway through KEGG orthologs, so not all of it need apply to this organism.
Only part of this genome's gene assignments is listed here.
Class: Metabolism > Amino acid metabolism

[Valine/isoleucine biosynthesis, pyruvate => valine / 2-oxobutanoate => isoleucine (module M00019, complete in this genome)]
(1) Pyruvate => (S)-2-Acetolactate. (S)-2-Acetolactate + CO2 <=> 2 Pyruvate (R00226, EC 2.2.1.6). Catalysed by acetolactate synthase I/II/III large subunit: LXM64_07165, LXM64_14845; acetolactate synthase I/III small subunit: ilvN (LXM64_07170).
(2) (S)-2-Acetolactate <=> 3-Hydroxy-3-methyl-2-oxobutanoic acid (R05071, EC 1.1.1.86). Catalysed by ketol-acid reductoisomerase: ilvC (LXM64_07175).
(3) 3-Hydroxy-3-methyl-2-oxobutanoic acid <=> (R)-2,3-Dihydroxy-3-methylbutanoate. (R)-2,3-Dihydroxy-3-methylbutanoate + NADP+ <=> 3-Hydroxy-3-methyl-2-oxobutanoic acid + NADPH + H+ (R04440, EC 1.1.1.86). Catalysed by ketol-acid reductoisomerase: ilvC.
* Alternative to steps 2-3: (S)-2-Acetolactate => (R)-2,3-Dihydroxy-3-methylbutanoate. (R)-2,3-Dihydroxy-3-methylbutanoate + NADP+ <=> (S)-2-Acetolactate + NADPH + H+ (R04439, EC 1.1.1.86). Catalysed by ketol-acid reductoisomerase: ilvC.
(4) (R)-2,3-Dihydroxy-3-methylbutanoate => 3-Methyl-2-oxobutanoic acid. (R)-2,3-Dihydroxy-3-methylbutanoate <=> 3-Methyl-2-oxobutanoic acid + H2O (R04441, EC 4.2.1.9). Catalysed by dihydroxy-acid dehydratase: ilvD (LXM64_07160), LXM64_14025.
(5) 3-Methyl-2-oxobutanoic acid => L-Valine. L-Valine + 2-Oxoglutarate <=> 3-Methyl-2-oxobutanoic acid + L-Glutamate (R01214, EC 2.6.1.42). Catalysed by branched-chain amino acid aminotransferase: LXM64_07215.
(6) New starting compound: 2-Oxobutanoate => (S)-2-Aceto-2-hydroxybutanoate. Pyruvate + 2-Oxobutanoate <=> (S)-2-Aceto-2-hydroxybutanoate + CO2 (R08648, EC 2.2.1.6). Catalysed by acetolactate synthase I/II/III large subunit: LXM64_07165, LXM64_14845; acetolactate synthase I/III small subunit: ilvN.
(7) (S)-2-Aceto-2-hydroxybutanoate <=> (R)-3-Hydroxy-3-methyl-2-oxopentanoate (R05069, EC 1.1.1.86). Catalysed by ketol-acid reductoisomerase: ilvC.
(8) (R)-3-Hydroxy-3-methyl-2-oxopentanoate <=> (R)-2,3-Dihydroxy-3-methylpentanoate. (R)-2,3-Dihydroxy-3-methylpentanoate + NADP+ <=> (R)-3-Hydroxy-3-methyl-2-oxopentanoate + NADPH + H+ (R05068, EC 1.1.1.86). Catalysed by ketol-acid reductoisomerase: ilvC.
(9) (R)-2,3-Dihydroxy-3-methylpentanoate => (S)-3-Methyl-2-oxopentanoic acid. (R)-2,3-Dihydroxy-3-methylpentanoate <=> (S)-3-Methyl-2-oxopentanoic acid + H2O (R05070, EC 4.2.1.9). Catalysed by dihydroxy-acid dehydratase: ilvD, LXM64_14025.
(10) (S)-3-Methyl-2-oxopentanoic acid => L-Isoleucine. L-Isoleucine + 2-Oxoglutarate <=> (S)-3-Methyl-2-oxopentanoic acid + L-Glutamate (R02199, EC 2.6.1.42). Catalysed by branched-chain amino acid aminotransferase: LXM64_07215.

[Leucine biosynthesis, 2-oxoisovalerate => 2-oxoisocaproate (module M00432, complete in this genome)]
(1) 3-Methyl-2-oxobutanoic acid + Acetyl-CoA => alpha-Isopropylmalate. alpha-Isopropylmalate + CoA <=> Acetyl-CoA + 3-Methyl-2-oxobutanoic acid + H2O (R01213, EC 2.3.3.13). Catalysed by 2-isopropylmalate synthase: leuA (LXM64_09385), LXM64_10305.
(2) alpha-Isopropylmalate <=> (2R,3S)-3-Isopropylmalate. alpha-Isopropylmalate <=> 2-Isopropylmaleate + H2O (R03968, EC 4.2.1.33). Catalysed by 3-isopropylmalate/(R)-2-methylmalate dehydratase large subunit: leuC (LXM64_07440); 3-isopropylmalate/(R)-2-methylmalate dehydratase small subunit: leuD (LXM64_07445). Then: (2R,3S)-3-Isopropylmalate <=> 2-Isopropylmaleate + H2O (R04001, EC 4.2.1.33). Catalysed by 3-isopropylmalate/(R)-2-methylmalate dehydratase large subunit: leuC; 3-isopropylmalate/(R)-2-methylmalate dehydratase small subunit: leuD.
(3) (2R,3S)-3-Isopropylmalate => 4-Methyl-2-oxopentanoate. (2R,3S)-3-Isopropylmalate + NAD+ <=> (2S)-2-Isopropyl-3-oxosuccinate + NADH + H+ (R04426, EC 1.1.1.85). Catalysed by 3-isopropylmalate dehydrogenase: LXM64_07210. Then: 4-Methyl-2-oxopentanoate + CO2 <=> (2S)-2-Isopropyl-3-oxosuccinate (R01652). Non-enzymatic.

[Isoleucine biosynthesis, pyruvate => 2-oxobutanoate (module M00535, partly present)]
(1) Pyruvate => (R)-2-Methylmalate. Reaction R07399.
(2) (R)-2-Methylmalate => 2-Methylmaleate. (R)-2-Methylmalate <=> 2-Methylmaleate + H2O (R03896, EC 4.2.1.35). Catalysed by 3-isopropylmalate/(R)-2-methylmalate dehydratase large subunit: leuC; 3-isopropylmalate/(R)-2-methylmalate dehydratase small subunit: leuD.
(3) 2-Methylmaleate => D-erythro-3-Methylmalate. 2-Methylmaleate + H2O <=> D-erythro-3-Methylmalate (R03898, EC 4.2.1.35). Catalysed by 3-isopropylmalate/(R)-2-methylmalate dehydratase large subunit: leuC; 3-isopropylmalate/(R)-2-methylmalate dehydratase small subunit: leuD.
(4) D-erythro-3-Methylmalate => 2-Oxobutanoate. 2-Oxobutanoate + CO2 + NADH + H+ <=> D-erythro-3-Methylmalate + NAD+ (R00994, EC 1.1.1.85). Catalysed by 3-isopropylmalate dehydrogenase: LXM64_07210.

[Further reactions]
* L-Threonine => 2-Oxobutanoate. L-Threonine <=> 2-Oxobutanoate + Ammonia (R00996, EC 4.3.1.19). Catalysed by threonine dehydratase: ilvA (LXM64_05920).
* 3-Methyl-2-oxobutanoic acid <=> L-Valine. L-Valine + Pyruvate <=> 3-Methyl-2-oxobutanoic acid + L-Alanine (R01215, EC 2.6.1.66). Catalysed by alanine-synthesizing transaminase: LXM64_11845.
* L-Leucine <=> 4-Methyl-2-oxopentanoate. L-Leucine + 2-Oxoglutarate <=> 4-Methyl-2-oxopentanoate + L-Glutamate (R01090, EC 2.6.1.42). Catalysed by branched-chain amino acid aminotransferase: LXM64_07215.

[Modules complete in this genome]
* Valine/isoleucine biosynthesis, pyruvate => valine / 2-oxobutanoate => isoleucine (M00019)
* Isoleucine biosynthesis, threonine => 2-oxobutanoate => isoleucine (M00570)
* Leucine biosynthesis, 2-oxoisovalerate => 2-oxoisocaproate (M00432)
